# Monobactam biosynthesis - Veillonella parvula
KEGG pathway vpr00261
Organism: Veillonella parvula (Prokaryotes > Bacteria > other Bacillota > Veillonella)
Derived from the reference map by orthology, which does not show that the pathway is active here.
Class: Metabolism > Biosynthesis of other secondary metabolites

Monobactams are beta-lactam antibiotics containing a monocyclic beta-lactam nucleus, which is structurally different from penicillin and cephalosporin core structures with another fused ring. This diagram shows biosynthesis of nocardicin A, a naturally occurring monobactam, via the pentapeptide formed by condensation of L-4-hydroxyphenylglycine (L-pHPG), L-arginine and L-serine. Other naturally occurring monobactams are also shown but the biosynthetic pathway is not yet fully characterized. Sulfazecin and other 3-aminomonobactamic acid derivatives are derived from serine or threonine, and tabtoxinine-beta-lactam is a phytotoxin. Aztreonam, a synthetic monobactam originally isolated as SQ 26,180 from Chromobacterium violaceum, is the first clinically used monobactam.

Reactions:
* L-Aspartate => 4-Phospho-L-aspartate. ATP + L-Aspartate <=> ADP + 4-Phospho-L-aspartate (R00480, EC 2.7.2.4). Catalysed by aspartate kinase: Vpar_1126.
* Pyruvate + L-Aspartate 4-semialdehyde => (2S,4S)-4-Hydroxy-2,3,4,5-tetrahydrodipicolinate. L-Aspartate 4-semialdehyde + Pyruvate <=> (2S,4S)-4-Hydroxy-2,3,4,5-tetrahydrodipicolinate + H2O (R10147, EC 4.3.3.7). Catalysed by 4-hydroxy-tetrahydrodipicolinate synthase: Vpar_0930.
* (2S,4S)-4-Hydroxy-2,3,4,5-tetrahydrodipicolinate => 2,3,4,5-Tetrahydrodipicolinate. 2,3,4,5-Tetrahydrodipicolinate + NAD+ + H2O <=> (2S,4S)-4-Hydroxy-2,3,4,5-tetrahydrodipicolinate + NADH + H+ (R04198, EC 1.17.1.8). Catalysed by 4-hydroxy-tetrahydrodipicolinate reductase: Vpar_0928.
* (2S,4S)-4-Hydroxy-2,3,4,5-tetrahydrodipicolinate => 2,3,4,5-Tetrahydrodipicolinate. 2,3,4,5-Tetrahydrodipicolinate + NADP+ + H2O <=> (2S,4S)-4-Hydroxy-2,3,4,5-tetrahydrodipicolinate + NADPH + H+ (R04199, EC 1.17.1.8). Catalysed by 4-hydroxy-tetrahydrodipicolinate reductase: Vpar_0928.

Other genes on the map:
* Vpar_0929: aspartate-semialdehyde dehydrogenase [K00133; EC 1.2.1.11]
